Menaquinone biosynthesis in Deinococcus terrestris

Class: Quinol/quinone metabolism. Proteins placed by automatic annotation (unreviewed entries).

Sub-pathway: menaquinol from 1,4-dihydroxy-2-naphthoate
Step 2 of 2: demethylmenaquinone methyltransferase (EC 2.1.1.163). Genes: ubiE (F8S09_10235, A0A7X1NXB4)
  a 2-demethylmenaquinol + S-adenosyl-L-methionine = a menaquinol + S-adenosyl-L-homocysteine + H(+) [RHEA:42640]

Not placed at a step:
Member: futalosine hydrolase (EC 3.2.2.26). Genes: mqnB (F8S09_08890, A0A7X1NVY2)
  futalosine + H2O = dehypoxanthine futalosine + hypoxanthine [RHEA:25904]
Member: aminodeoxyfutalosine synthase (EC 2.5.1.120). Genes: mqnE (F8S09_16215, A0A7X1TT77)
  3-[(1-carboxyvinyl)-oxy]benzoate + S-adenosyl-L-methionine + H2O = 6-amino-6-deoxyfutalosine + hydrogencarbonate + L-methionine + H(+) [RHEA:33075]
Member: cyclic dehypoxanthinyl futalosine synthase (EC 1.21.98.1). Genes: mqnC (F8S09_11790, A0A7X1TSE2)
  dehypoxanthine futalosine + S-adenosyl-L-methionine = cyclic dehypoxanthinylfutalosinate + 5'-deoxyadenosine + L-methionine + H(+) [RHEA:33083]
Member: 5,8-dihydroxy-2-naphthoate synthase (EC 4.1.99.29). Genes: mqnD (F8S09_09575, A0A7X1NW75)
  cyclic dehypoxanthinylfutalosinate = 1,4-dihydroxy-6-naphthoate + dihydroxyacetone [RHEA:33087]
Member: chorismate dehydratase (EC 4.2.1.151). Genes: mqnA (F8S09_16230, A0A7X1NZK8)
  chorismate = 3-[(1-carboxyvinyl)-oxy]benzoate + H2O [RHEA:40051]
Other members. Genes: menC (F8S09_14535, A0A7X1NY13)
